Alanine, aspartate and glutamate metabolism - Aliarcobacter faecis
KEGG pathway afc00250
Organism: Aliarcobacter faecis (Prokaryotes > Bacteria > Campylobacterota > Aliarcobacter)
The steps and any description are KEGG's general ones. This genome's genes are matched to them by orthology.
Class: Metabolism > Amino acid metabolism

Reactions
- L-Glutamate <=> Ammonia + 2-Oxoglutarate. L-Glutamate + NADP+ + H2O <=> 2-Oxoglutarate + Ammonia + NADPH + H+ (R00248, EC 1.4.1.4). Catalysed by glutamate dehydrogenase (NADP+): gdhA (AFAEC_1959).
- L-Glutamate => L-Glutamine. ATP + L-Glutamate + Ammonia <=> ADP + Orthophosphate + L-Glutamine (R00253, EC 6.3.1.2). Catalysed by glutamine synthetase: glnA (AFAEC_0311).
- L-Glutamine => Ammonia + L-Glutamate. L-Glutamine + H2O <=> L-Glutamate + Ammonia (R00256, EC 3.5.1.2, 6.3.5.5). Catalysed by carbamoyl-phosphate synthase large subunit: carB (AFAEC_1055); carbamoyl-phosphate synthase small subunit: carA (AFAEC_2128); phosphoribosylformylglycinamidine synthase subunit PurQ / glutaminase: purQ (AFAEC_0198).
- L-Glutamine => Carbamoyl phosphate. 2 ATP + L-Glutamine + HCO3- + H2O <=> 2 ADP + Orthophosphate + L-Glutamate + Carbamoyl phosphate (R00575, EC 6.3.5.5). Catalysed by carbamoyl-phosphate synthase large subunit: carB; carbamoyl-phosphate synthase small subunit: carA.
- 2-Oxoglutaramate => 2-Oxoglutarate. 2-Oxoglutaramate + H2O <=> 2-Oxoglutarate + Ammonia (R00269, EC 3.5.1.3). Catalysed by omega-amidase: AFAEC_0543.
- L-Glutamine => D-Glucosamine 6-phosphate. L-Glutamine + D-Fructose 6-phosphate <=> L-Glutamate + D-Glucosamine 6-phosphate (R00768, EC 2.6.1.16). Catalysed by glutamine---fructose-6-phosphate transaminase (isomerizing): glmS (AFAEC_0519).
- L-Glutamine => 5-Phosphoribosylamine. 5-Phosphoribosylamine + Diphosphate + L-Glutamate <=> L-Glutamine + 5-Phospho-alpha-D-ribose 1-diphosphate + H2O (R01072, EC 2.4.2.14). Catalysed by amidophosphoribosyltransferase: purF (AFAEC_0226).
- 2-Oxosuccinamate => Oxaloacetate. 2-Oxosuccinamate + H2O <=> Oxaloacetate + Ammonia (R00348, EC 3.5.1.3). Catalysed by omega-amidase: AFAEC_0543.
- L-Aspartate <=> Oxaloacetate. L-Aspartate + 2-Oxoglutarate <=> Oxaloacetate + L-Glutamate (R00355, EC 2.6.1.1). Catalysed by aspartate aminotransferase: aspB (AFAEC_0934).
- L-Aspartate => Oxaloacetate. L-Aspartate + H2O + Oxygen <=> Oxaloacetate + Ammonia + Hydrogen peroxide (R00357, EC 1.4.3.16). Catalysed by L-aspartate oxidase: nadB (AFAEC_0834).
- L-Asparagine => L-Aspartate. L-Asparagine + H2O <=> L-Aspartate + Ammonia (R00485, EC 3.5.1.1). Catalysed by L-asparaginase: AFAEC_1658.
- L-Aspartate => Fumarate. L-Aspartate <=> Fumarate + Ammonia (R00490, EC 4.3.1.1). Catalysed by aspartate ammonia-lyase: aspA (AFAEC_1659).
- L-Aspartate <=> L-Asparagine. ATP + L-Aspartate + L-Glutamine + H2O <=> AMP + Diphosphate + L-Asparagine + L-Glutamate (R00578, EC 6.3.5.4). Catalysed by asparagine synthase (glutamine-hydrolysing): asnBII (AFAEC_1303), asnB (AFAEC_2215).
- L-Aspartate => N6-(1,2-Dicarboxyethyl)-AMP. GTP + IMP + L-Aspartate <=> GDP + Orthophosphate + N6-(1,2-Dicarboxyethyl)-AMP (R01135, EC 6.3.4.4). Catalysed by adenylosuccinate synthase: purA (AFAEC_2126).
- N6-(1,2-Dicarboxyethyl)-AMP => Fumarate. N6-(1,2-Dicarboxyethyl)-AMP <=> Fumarate + AMP (R01083, EC 4.3.2.2). Catalysed by adenylosuccinate lyase: purB (AFAEC_2238).
- L-Aspartate => N-Carbamoyl-L-aspartate. Carbamoyl phosphate + L-Aspartate <=> Orthophosphate + N-Carbamoyl-L-aspartate (R01397, EC 2.1.3.2). Catalysed by aspartate carbamoyltransferase catalytic subunit: pyrB (AFAEC_1972).
- L-Aspartate => N-(L-Arginino)succinate. ATP + L-Citrulline + L-Aspartate <=> AMP + Diphosphate + N-(L-Arginino)succinate (R01954, EC 6.3.4.5). Catalysed by argininosuccinate synthase: argG (AFAEC_1095).
- N-(L-Arginino)succinate => Fumarate. N-(L-Arginino)succinate <=> Fumarate + L-Arginine (R01086, EC 4.3.2.1). Catalysed by argininosuccinate lyase: argH (AFAEC_1599).
